Type IVB secretion/DNA transfer system in Marinilactibacillus 15R

Genome GCF_001895285.1 (Bacilli); 1 of 7 orthologous groups present.

- DotG, Type IVB secretion/DNA transfer system protein DotG/IcmE, contains pentapeptide repeats (COG1357): BKP56_RS10590 (WP_072695049.1, 213 aa)
Not found in this genome: DotC (COG6034), DotD (COG6035), DotE (COG6036), DotF (COG6037), DotH (COG6038), DotN (COG6039)
